Pyrimidine metabolism in Anaerosphaera aminiphila DSM 21120
Subsystem of EMBL GEMs Anaerosphaera aminiphila DSM 21120, a genome-scale metabolic model of Anaerosphaera aminiphila DSM 21120. It holds 6 reactions and 4 genes.
The model file names no subsystems; reactions are grouped by the subsystem or pathway that their identifiers have in BiGG, VMH, KEGG or MetaCyc, so a group may be only a fragment of its pathway.

1. DCMP deaminase (DCMPDA), EC 3.5.4.12
   DCMP + H+ + H2O <=> DUMP + Ammonium  (cytosol)
   Genes: WP_073183689.1

2. DCTP deaminase (DCTPD2), EC 3.5.4.13
   CTP + H+ + H2O => Ammonium + UTP  (cytosol)

3. Nucleoside-triphosphatase (UTP) (NTP7), EC 3.6.1.5
   H2O + UTP => H+ + Phosphate + UDP  (cytosol)
   Genes: WP_073184174.1

4. Pyrimidine-nucleoside phosphorylase (cytosine) (PYNP1), EC 2.4.2.2
   Cytosine + Alpha-D-Ribose 1-phosphate => Cytidine + Phosphate  (cytosol)
   Genes: WP_073182953.1

5. ITP:cytidine 5'-phosphotransferase (ITCY), EC 2.7.1.48
   Cytidine + ITP => CMP + H+ + IDP  (cytosol)
   Genes: WP_073182631.1

6. Uridine kinase (ITP:Uridine) (URIK3), EC 2.7.1.48
   ITP + Uridine => H+ + IDP + UMP  (cytosol)
   Genes: WP_073182631.1

Genes: WP_073183689.1, WP_073182631.1, WP_073184174.1, WP_073182953.1